Organism: Homo sapiens
Evidence: text mining, prediction, high-throughput screens or automatic expansion of pathway diagrams; not curated as such by hand

Text-mined or predicted regulation:
1. Transcription factors without a cited paper, each regulates transcription of [this gene product]: CTCF, PRDM14, STAT1 [PAZAR, DoRothEA confidence D]

Target: SEMG2
Identifier: Q02383
Protein name: Semenogelin-2